Organism: Plasmodiophora brassicae. Proteins placed by automatic annotation (unreviewed entries).

Sub-pathway: D-ribose 5-phosphate from beta-D-ribopyranose
Step 2 of 2: ribokinase (EC 2.7.1.15). Genes: PBRA_003936 (A0A0G4IJB6)
  D-ribose + ATP = D-ribose 5-phosphate + ADP + H(+) [RHEA:13697]

Pathway: D-ribose degradation (carbohydrate metabolism) in Plasmodiophora brassicae.
